A KEGG organism pathway
Organism: Egibacter rhizosphaerae (Prokaryotes > Bacteria > Actinomycetota > Egibacter)
Genes are placed on KEGG's reference pathway by orthology. The organism may not use every step.

Reaction sequence 1 (genes listed for only part of it)
Step 1: 5-Phospho-alpha-D-ribose 1-diphosphate <=> 1-(5-Phospho-D-ribosyl)-ATP. 1-(5-Phospho-D-ribosyl)-ATP + Diphosphate <=> ATP + 5-Phospho-alpha-D-ribose 1-diphosphate (R01071, EC 2.4.2.17). Catalysed by ATP phosphoribosyltransferase: hisG (ER308_06375).
Step 2: 1-(5-Phospho-D-ribosyl)-ATP => Phosphoribosyl-AMP. 1-(5-Phospho-D-ribosyl)-ATP + H2O <=> Phosphoribosyl-AMP + Diphosphate (R04035, EC 3.6.1.31). Catalysed by phosphoribosyl-ATP pyrophosphohydrolase: hisE (ER308_06380).
Step 3: Phosphoribosyl-AMP => 5-(5-Phospho-D-ribosylaminoformimino)-1-(5-phosphoribosyl)-imidazole-4-carboxamide. Reaction R04037. No gene is listed for this step.
Step 4: 5-(5-Phospho-D-ribosylaminoformimino)-1-(5-phosphoribosyl)-imidazole-4-carboxamide <=> N-(5'-Phospho-D-1'-ribulosylformimino)-5-amino-1-(5''-phospho-D-ribosyl)-4-imidazolecarboxamide (R04640, EC 5.3.1.16). Catalysed by phosphoribosyl isomerase A: hisA (ER308_21105).
Step 5: N-(5'-Phospho-D-1'-ribulosylformimino)-5-amino-1-(5''-phospho-D-ribosyl)-4-imidazolecarboxamide => D-erythro-1-(Imidazol-4-yl)glycerol 3-phosphate. N-(5'-Phospho-D-1'-ribulosylformimino)-5-amino-1-(5''-phospho-D-ribosyl)-4-imidazolecarboxamide + L-Glutamine <=> D-erythro-1-(Imidazol-4-yl)glycerol 3-phosphate + 1-(5'-Phosphoribosyl)-5-amino-4-imidazolecarboxamide + L-Glutamate (R04558, EC 4.3.2.10). Catalysed by imidazole glycerol-phosphate synthase subunit HisF: hisF (ER308_21100); imidazole glycerol-phosphate synthase subunit HisH: hisH (ER308_21110).
Step 6: D-erythro-1-(Imidazol-4-yl)glycerol 3-phosphate => 3-(Imidazol-4-yl)-2-oxopropyl phosphate. D-erythro-1-(Imidazol-4-yl)glycerol 3-phosphate <=> 3-(Imidazol-4-yl)-2-oxopropyl phosphate + H2O (R03457, EC 4.2.1.19). Catalysed by imidazoleglycerol-phosphate dehydratase: hisB (ER308_21115).
Step 7: 3-(Imidazol-4-yl)-2-oxopropyl phosphate <=> L-Histidinol phosphate. L-Histidinol phosphate + 2-Oxoglutarate <=> 3-(Imidazol-4-yl)-2-oxopropyl phosphate + L-Glutamate (R03243, EC 2.6.1.9). Catalysed by histidinol-phosphate aminotransferase: hisC (ER308_21120), hisC (ER308_09930).
Step 8: L-Histidinol phosphate => L-Histidinol. L-Histidinol phosphate + H2O <=> L-Histidinol + Orthophosphate (R03013, EC 3.1.3.15). Catalysed by histidinol-phosphatase: ER308_20450.
Step 9: L-Histidinol => L-Histidinal. L-Histidinol + NAD+ <=> L-Histidinal + NADH + H+ (R03012, EC 1.1.1.23). Catalysed by histidinol dehydrogenase: hisD (ER308_21125).
Step 10: L-Histidinal => L-Histidine. L-Histidinal + H2O + NAD+ <=> L-Histidine + NADH + H+ (R01163, EC 1.1.1.23). Catalysed by histidinol dehydrogenase: hisD.

Reaction sequence 2 (genes listed for only part of it)
Step 1: L-Histidine => Urocanate. L-Histidine <=> Urocanate + Ammonia (R01168, EC 4.3.1.3). Catalysed by histidine ammonia-lyase: hutH (ER308_21130), ER308_01125, ER308_01145.
Step 2: Urocanate => 4-Imidazolone-5-propanoate. 4-Imidazolone-5-propanoate <=> Urocanate + H2O (R02914, EC 4.2.1.49). Catalysed by urocanate hydratase: hutU (ER308_01155).
Step 3: 4-Imidazolone-5-propanoate => N-Formimino-L-glutamate. 4-Imidazolone-5-propanoate + H2O <=> N-Formimino-L-glutamate (R02288, EC 3.5.2.7). Catalysed by imidazolonepropionase: ER308_01170.
Step 4: N-Formimino-L-glutamate => N-Formyl-L-glutamate. Reaction R02286. No gene is listed for this step.
Step 5: N-Formyl-L-glutamate => L-Glutamate. Reaction R00525. No gene is listed for this step.

Further reactions
- Imidazole-4-acetaldehyde => Imidazole-4-acetate. Imidazole-4-acetaldehyde + NAD+ + H2O <=> Imidazole-4-acetate + NADH + H+ (R04065, EC 1.2.1.3). Catalysed by aldehyde dehydrogenase (NAD+): ER308_20925.

Name of this pathway: Histidine metabolism - Egibacter rhizosphaerae
KEGG pathway erz00340
Class: Metabolism > Amino acid metabolism
